Protein homeostasis > ubiquitin-proteasome system > ubiquitin-fold protein conjugation
Sequoiadendron giganteum, MapMan bin assignment (PLAZA 5.0)

Identifier: 19.2.2
Parent bin: Protein homeostasis > ubiquitin-proteasome system
Child terms with annotated genes: Protein homeostasis > ubiquitin-proteasome system > ubiquitin-fold protein conjugation > ubiquitin conjugation (ubiquitylation) (205); Protein homeostasis > ubiquitin-proteasome system > ubiquitin-fold protein conjugation > SUMO conjugation (sumoylation) (4); Protein homeostasis > ubiquitin-proteasome system > ubiquitin-fold protein conjugation > RUB/NEDD8 conjugation (neddylation) (7); Protein homeostasis > ubiquitin-proteasome system > ubiquitin-fold protein conjugation > HUB conjugation (1); Protein homeostasis > ubiquitin-proteasome system > ubiquitin-fold protein conjugation > MUB conjugation (8); Protein homeostasis > ubiquitin-proteasome system > ubiquitin-fold protein conjugation > UFM conjugation (3); Protein homeostasis > ubiquitin-proteasome system > ubiquitin-fold protein conjugation > URM conjugation (1); Protein homeostasis > ubiquitin-proteasome system > ubiquitin-fold protein conjugation > Cullin-based ubiquitylation complexes (106)

Protein homeostasis > ubiquitin-proteasome system > ubiquitin-fold protein conjugation > ubiquitin conjugation (ubiquitylation) (205):
SEGI_00059, SEGI_00984, SEGI_01397, SEGI_01608, SEGI_01952, SEGI_01980, SEGI_02129, SEGI_02468, SEGI_02546, SEGI_02586, SEGI_03379, SEGI_03624, SEGI_03835, SEGI_04036, SEGI_04144, SEGI_04180, SEGI_04211, SEGI_04303, SEGI_04563, SEGI_04771, SEGI_05399, SEGI_05429, SEGI_05764, SEGI_05796, SEGI_05883,
SEGI_06246, SEGI_06271, SEGI_06296, SEGI_06425, SEGI_06530, SEGI_06688, SEGI_06853, SEGI_06866, SEGI_07098, SEGI_07206, SEGI_07561, SEGI_07648, SEGI_07953, SEGI_08583, SEGI_08812, SEGI_08991, SEGI_09138, SEGI_09250, SEGI_09269, SEGI_09453, SEGI_09573, SEGI_09591, SEGI_09602, SEGI_10078, SEGI_10423,
SEGI_10590, SEGI_10691, SEGI_10973, SEGI_11041, SEGI_11214, SEGI_11263, SEGI_11316, SEGI_11328, SEGI_11351, SEGI_11364, SEGI_11630, SEGI_11773, SEGI_11785, SEGI_11859, SEGI_11922, SEGI_12266, SEGI_12733, SEGI_12767, SEGI_12785, SEGI_12827, SEGI_13345, SEGI_13493, SEGI_13601, SEGI_13835, SEGI_13845,
SEGI_13881, SEGI_14037, SEGI_14160, SEGI_14364, SEGI_14485, SEGI_15108, SEGI_15435, SEGI_15571, SEGI_15605, SEGI_15742, SEGI_15748, SEGI_15790, SEGI_15866, SEGI_16078, SEGI_16605, SEGI_16712, SEGI_16938, SEGI_16989, SEGI_17387, SEGI_17518, SEGI_17830, SEGI_18460, SEGI_19178, SEGI_19221, SEGI_19724,
SEGI_19814, SEGI_19833, SEGI_19938, SEGI_20366, SEGI_20680, SEGI_21297, SEGI_21367, SEGI_21372, SEGI_21751, SEGI_21837, SEGI_22057, SEGI_22320, SEGI_22635, SEGI_22670, SEGI_22957, SEGI_23374, SEGI_24048, SEGI_24423, SEGI_24500, SEGI_25046, SEGI_25275, SEGI_25482, SEGI_25487, SEGI_25511, SEGI_25523,
SEGI_25678, SEGI_25953, SEGI_26064, SEGI_26081, SEGI_26713, SEGI_26716, SEGI_26750, SEGI_26890, SEGI_26941, SEGI_27013, SEGI_27196, SEGI_27623, SEGI_27764, SEGI_27912, SEGI_28057, SEGI_28062, SEGI_28306, SEGI_28320, SEGI_28500, SEGI_28886, SEGI_29128, SEGI_29821, SEGI_30088, SEGI_30157, SEGI_30162,
SEGI_30300, SEGI_30490, SEGI_31032, SEGI_31179, SEGI_31221, SEGI_31500, SEGI_31891, SEGI_31913, SEGI_32306, SEGI_32408, SEGI_32463, SEGI_32504, SEGI_32556, SEGI_32789, SEGI_33339, SEGI_33385, SEGI_34093, SEGI_34272, SEGI_34519, SEGI_34952, SEGI_34973, SEGI_34997, SEGI_35031, SEGI_35293, SEGI_35411,
SEGI_35697, SEGI_35766, SEGI_35923, SEGI_36118, SEGI_36172, SEGI_36205, SEGI_36693, SEGI_37684, SEGI_37709, SEGI_37740, SEGI_37915, SEGI_38113, SEGI_38402, SEGI_38593, SEGI_38620, SEGI_38683, SEGI_39058, SEGI_39169, SEGI_39447, SEGI_39631, SEGI_39910, SEGI_40068, SEGI_40214, SEGI_40219, SEGI_40310,
SEGI_40746, SEGI_40920, SEGI_40995, SEGI_41248, SEGI_41443

Protein homeostasis > ubiquitin-proteasome system > ubiquitin-fold protein conjugation > SUMO conjugation (sumoylation) (4):
SEGI_32515, SEGI_14500, SEGI_30924, SEGI_33305

Protein homeostasis > ubiquitin-proteasome system > ubiquitin-fold protein conjugation > RUB/NEDD8 conjugation (neddylation) (7):
SEGI_16467, SEGI_36291, SEGI_19294, SEGI_15652, SEGI_16037, SEGI_08116, SEGI_10475

Protein homeostasis > ubiquitin-proteasome system > ubiquitin-fold protein conjugation > HUB conjugation (1):
SEGI_23705

Protein homeostasis > ubiquitin-proteasome system > ubiquitin-fold protein conjugation > MUB conjugation (8):
SEGI_00358 SEGI_13364 SEGI_21739 SEGI_25826 SEGI_27790 SEGI_29610 SEGI_39735 SEGI_41164

Protein homeostasis > ubiquitin-proteasome system > ubiquitin-fold protein conjugation > UFM conjugation (3):
SEGI_29138, SEGI_34947, SEGI_37108

Protein homeostasis > ubiquitin-proteasome system > ubiquitin-fold protein conjugation > URM conjugation (1):
SEGI_03184

Protein homeostasis > ubiquitin-proteasome system > ubiquitin-fold protein conjugation > Cullin-based ubiquitylation complexes (106):
SEGI_15805, SEGI_29196, SEGI_24481, SEGI_03921, SEGI_24231, SEGI_09649, SEGI_37111, SEGI_22411, SEGI_25159, SEGI_06938, SEGI_19452, SEGI_35494, SEGI_38549, SEGI_34774, SEGI_05667, SEGI_41336, SEGI_05713, SEGI_37691, SEGI_32380, SEGI_18297, SEGI_16037, SEGI_13233, SEGI_04922, SEGI_06217, SEGI_36644,
SEGI_23822, SEGI_04185, SEGI_28535, SEGI_39374, SEGI_22399, SEGI_04250, SEGI_36088, SEGI_09933, SEGI_32419, SEGI_30836, SEGI_03011, SEGI_02706, SEGI_36055, SEGI_33423, SEGI_02906, SEGI_09375, SEGI_33966, SEGI_41510, SEGI_28496, SEGI_23955, SEGI_40141, SEGI_04755, SEGI_02648, SEGI_32659, SEGI_07697,
SEGI_14723, SEGI_10636, SEGI_20167, SEGI_24003, SEGI_26680, SEGI_03578, SEGI_15749, SEGI_29687, SEGI_28784, SEGI_26522, SEGI_29090, SEGI_03445, SEGI_15967, SEGI_28388, SEGI_28641, SEGI_39983, SEGI_33193, SEGI_31112, SEGI_37591, SEGI_02103, SEGI_29061, SEGI_03092, SEGI_12536, SEGI_00865, SEGI_36093,
SEGI_07480, SEGI_37445, SEGI_39032, SEGI_41615, SEGI_11242, SEGI_21869, SEGI_13633, SEGI_09521, SEGI_09240, SEGI_37577, SEGI_38657, SEGI_20448, SEGI_35885, SEGI_21453, SEGI_30747, SEGI_33670, SEGI_04485, SEGI_23100, SEGI_41103, SEGI_08982, SEGI_10225, SEGI_38379, SEGI_39800, SEGI_26861, SEGI_38216,
SEGI_38001, SEGI_39785, SEGI_27610, SEGI_10308, SEGI_24077, SEGI_11958
